MapMan bin: Lipid metabolism > glycerolipid metabolism > phosphatidylethanolamine biosynthesis > mitochondrial phosphatidylserine decarboxylation pathway > membrane juxtaposition-dependent route > MICOS complex > component DGS1
Species: Oryza sativa Japonica Group
Database: MapMan bin assignment (MapMan store resource 541)
Identifier: 5.2.4.3.2.1.3
Parent bin: Lipid metabolism > glycerolipid metabolism > phosphatidylethanolamine biosynthesis > mitochondrial phosphatidylserine decarboxylation pathway > membrane juxtaposition-dependent route > MICOS complex

Genes assigned to this bin (3):
- LOC9267254 (protein DGS1, mitochondrial)
- LOC9270588 (protein DGS1, mitochondrial)
- LOC9271339 (protein DGS1, mitochondrial)
